One subsystem of 9627 (GEMsforTrophicLevels), a genome-scale metabolic model of Vulpes vulpes: 1648 reactions (part 1 of 2).

1. Transport of Myo-Inositol 1-Phosphate, Proton Symport
   H+ [extracellular] + inositol-1-phosphate [extracellular] <-> H+ [cytosol] + inositol-1-phosphate [cytosol]
   Evidence: PMID 8145081

Boundary reactions, extracellular, both ways: benzo[a]pyrene; naphthalene; aflatoxin B1; trichloroethene; bromobenzene; 7,12-dimethylbenz[a]anthracene; 4-(n-nitrosomethylamino)-1-(3-pyridyl)-1-butanone; 1-nitronaphthalene; 1,1-dichloroethylene; 1,2-dibromoethane; TAG-extraction; chylomicron; SMCFA-blood-pool; propanoate; butyrate; valeric acid; hexanoic acid; heptylic acid; octanoic acid; nonanoic acid; decanoic acid; undecylic acid; NEFA blood pool in; glucose; linoleate; linolenate; phytanic acid; histidine; isoleucine; leucine; lysine; methionine; phenylalanine; threonine; tryptophan; valine; H2O; O2; VLDL; HDL; LDL; chylomicron remnant; VLDL remnant; HDL remnant; LDL remnant; NEFA blood pool out; CO2; alanine; asparagine; glutamine; tyrosine; cysteine; arginine; glycine; proline; serine; aspartate; glutamate; Pi; NH3; sulfate; urate; Fe2+; Na+; HCO3-; H+; zinc; K+; Ca2+; choline; ethanolamine; glycerol; acetate; ornithine; sulfite; phospholipids extracellular pool; methylimidazoleacetic acid; 4-aminobutyrate; dopamine; noradrenaline; 5-hydroxy-L-tryptophan; adrenaline; Fe3+; D-aspartate; D-alanine; ethanol; 5-formyl-THF; PNP; lactose; H2S; 1-methylnicotinamide; thiamin-P; thiamin-PPP; heme; dihydroneopterin; biotin; biocytin; heparan sulfate proteoglycan; keratan sulfate I; keratan sulfate I, degradation product 1; keratan sulfate II (core 2-linked); keratan sulfate II (core 4-linked); chondroitin sulfate A (GalNAc4S-GlcA) proteoglycan; chondroitin sulfate B - dermatan sulfate (IdoA2S-GalNAc4S) proteoglycan; chondroitin sulfate C (GalNAc6S-GlcA) proteoglycan; chondroitin sulfate D (GlcNAc6S-GlcA2S) proteoglycan; chondroitin sulfate E (GalNAc4,6diS-GlcA) proteoglycan; hyaluronate; hyaluronan biosynthesis, precursor 1; de-Fuc form of PA6; PA6; n2m2nmasn; sialyl-Tn antigen; disialyl-T antigen; estradiol-17beta 3-glucuronide; LPL; sarcosine; acetoacetate; pyruvate; (R)-3-hydroxybutanoate; L-lactate; D-lactate; mannose; xylitol; fructose; galactose; ADP-ribose; nicotinate; riboflavin; pyridoxine; pantothenate; folate; retinol; iodide; nitrite; chloride; alpha-tocopherol; alpha-tocotrienol; gamma-tocopherol; gamma-tocotrienol; ITP; dITP; hemoglobin; ascorbate; thiamin; hydrogen-cyanide; homoserine; lepidimoide; leukotriene F4; malonate.

Boundary reactions, extracellular, both ways: oxalate; chitin-component; lipoic acid; glucosamine; selenate; 2-acetyl-1-alkyl-sn-glycero-3-phosphocholine; 1-organyl-2-lyso-sn-glycero-3-phosphocholine; citrulline; apoC-lys; D-xylose; glycophosphatidylinositol-(GPI)-anchored-protein-precursor; 10-formyl-THF; 10-formyl-THF-glu(5); 10-formyl-THF-glu(6); 10-formyl-THF-glu(7); fatty acid pool; 13-cis-retinoyl-glucuronide; 24R,25-dihyoxyvitamin D2; (24R)-24,25-dihydroxycalciol; 4-nitrocatechol; 25-hydroxyvitamin D2; calcidiol; 2-hydroxybutyrate; 2-methylcitrate; 3,4-dihydroxyphenylethyleneglycol; L-dopa; cGMP; L-3-amino-isobutanoate; D-3-amino-isobutanoate; 4-hydroxy-debrisoquine; 4-hydroxyphenylacetate; isocaproic-aldehyde; 4-hydroxy-tolbutamide; 4-nitrophenyl-sulfate; 4-pyridoxate; 5-alpha-dihydrotestosterone; 5alpha-dihydrotestosterone-glucuronide; 5alpha-dihydrotestosterone-sulfate; pentaglutamyl-folate(DHF); 5-hydroxy-omeprazole; 5-methyl-THF; pentaglutamyl-folate(THF); hexaglutamyl-folate(DHF); 6beta-hydroxytestosterone; hexaglutamyl-folate(THF); heptaglutamyl-folate(DHF); heptaglutamyl-folate(THF); L-arabitol; acetaldehyde; acetone; type III A glycolipid; type IIIAb; N-acetylglucosamine; acetylcholine; sialyl(1,3)-sialyl(2,6)-galactosylgloboside; sialyl(2,3)-sialyl(2,6)-galactosylgloboside; 3,8-LD1; disialylgalactosylgloboside; VI3NeuAc-nLc6Cer; adenine; adenosine; ADP; ADP-ribose-2-phosphate; etiocholan-3alpha-ol-17-one 3-glucuronide; 1-alkyl-2-lysoglycerol-3-phosphocholine; AKG; beta-alanine; aldosterone; AMP; androsterone; androsterone-glucuronide; antipyrine; alpha-pinene-oxide; (+)-alpha-pinene; 20alpha-hydroxy-4-pregnen-3-one; aquacob(III)alamin; L-arabinose; bilirubin-bisglucuronoside; bilirubin-monoglucuronoside; bilirubin; cAMP; beta-carotene; (-)-trans-carveol; calcitroic acid; cys-gly; cholate; glycocholate; taurocholate; glycochenodeoxycholate; taurochenodeoxycholate; cholesterol; citrate; CMP; CO; coumarin; creatine; cytosine; L-carnitine; cortisol; corticosterone; cytidine; deoxycytidine; deoxyadenosine; 5-deoxyadenosine; debrisoquin; deoxyguanosine; dehydroascorbic acid; dehydroepiandrosterone sulfate; dihydrofolate; digalactosylceramidesulfate; deoxyinosine; edaravone; 2,6-dimethylheptanoyl-carnitine; dopamine-3-O-sulfate; deoxyribose; deoxyuridine; aflatoxin B1-exo-8,9-epoxide; ebastine; hydroxylated-ebastine; estradiol-17beta; 16-glucuronide-estriol; estrone-glucuronide; estrone 3-sulfate; formate; III3Fuc-nLc6Cer; glycolipid; fucacgalfucgalacglcgalgluside heparan sulfate; IV3NeuAc,III3Fuc-nLc4Cer; IV3Neu5Ac,III4Fuc-Lc4Cer; fucfuc132galacglcgal14acglcgalgluside heparan sulfate; fucfucfucgalacglc13galacglcgal14acglcgalgluside heparan sulfate; fucfucfucgalacglcgal14acglcgalgluside heparan sulfate; lacto-N-fucopentaosyl-III-ceramide; fucgalfucgalacglcgalgluside heparan sulfate; fucosyl-galactosylgloboside; 6-deoxy-L-galactose; gal-glcnac-gal-globoside; galfuc12gal14acglcgalgluside heparan sulfate; galfucgalacglcgal14acglcgalgluside heparan sulfate; galgalfucfucgalacglcgalacglcgal14acglcgalgluside heparan sulfate; galgalgalthcrm heparan sulfate; globoside; GD1beta; (5-L-glutamyl)-L-amino acid; GD1c; GDP; betaine; glycerate; GMP; GP1c.

Boundary reactions, extracellular, both ways: GP1calpha; GQ1b; GQ1balpha; guanosine; GT1a; GSSG; GSH; GTP; guanine; H2O2; 4-hydroxy-17beta-estradiol; umbelliferone; 6-hydroxypaclitaxel; hypoxanthine; IDP; IMP; inositol; inosine; cystine; leukotriene A4; leukotriene B4; leukotriene C4; LTD4; leukotriene E4; limonene; maltose; maltotriose; methanol; L-metanephrine; 3-mercaptolactate-cysteine-disulfide; methylglyoxal; NAD+; NADP+; nicotinamide; nifedipine; hydroxy-nifedipine; NO; norepinephrine sulfate; O2-; 9-O-acetylated-GD3; 9-O-acetylated-GT3; hydroxide; omeprazole; (1R,2S)-naphthalene 1,2-oxide; [protein]-L-lysine; perillyl alcohol; phenylacetylglutamine; phylloquinone; progesterone; D-proline; prostaglandin D2; prostaglandin E1; prostaglandin E2; prostaglandin F2alpha; pyridoxamine; pyridoxal; ribitol; retinoate; retinoyl-glucuronide; ribose; D-serine; (S)-3-sulfolactate; sphingosylphosphorylcholine; sphinganine-1-phosphate; sphingosine-1-phosphate; serotonin; starch structure 1; starch structure 2; succinate; sucrose; D-tagatose; taurine; paclitaxel; thiocyanate; THF; thymine; thymidine; thyroxine; tolbutamide; trehalose; triiodothyronine; 3,5,3-triiodothyronine-4-sulfate; testosterone; testosterone glucuronide; testosterone sulfate; thiosulfate; thromboxane A2; tyramine-O-sulfate; UDP; UMP; uracil; urea; uridine; UTP; vitamin D2; vitamin D3; 12-hydroxydodecanoic acid; 14-hydroxytetradecanoic acid; 16-hydroxyhexadecanoic acid; 19-hydroxytestosterone; galactosylglycerol; maltodecaose; phenylacetylglycine; XTP; itaconate; estriol; etiocholanolone; D-ornithine; D-arginine; ADP-glucose; ADP-mannose; D-ribulose; creatinine; glucose-1,6-bisphosphate; hyodeoxycholate; glycodeoxycholate; L-iduronic acid; 4-nitrophenyl-phosphate; 5-L-gamma-glutamyl; agmatine; D-glucitol; G00022; G00032; G00086; N-acetyl-D-mannosamine; orotate; pyridoxal-phosphate; spermine dialdehyde; xanthurenate; homovanillate; G00040; G00079; G00082; G00083; V3(NeuAc)2-Gb5Cer; n5m2masn; coproporphyrin I; coproporphyrin III; gpi_sig; dgpi_prot heparan sulfate; dem2emgacpail_prot heparan sulfate; glcnac-alpha-1,4-core 2; 3-deoxy-D-glycero-D-galacto-2-nonulosonic acid; eumelanin; core 5; core 7; core 8; mem2emgacpail_prot heparan sulfate; 4-hydroxyretinoic acid; m3gacpail_prot heparan sulfate.

Boundary reactions, extracellular, both ways: spermine; dolichol; glycogen; albumin; 1-Acyl Phosphoglycerol; Fatty Acid 9-Cis-Retinol; adrenic acid; eicosanoate; arachidonate; ATP; Beta-Tocopherol; DPA; ceramide-1P pool; DHA; 1,2-diacylglycerol-LD-TAG pool; (4Z,7Z,10Z,13Z,16Z)-DPA; dihomo-gamma-linolenate; omega-3-arachidonic acid; elaidate; Ley Glycolipid; Leb Glycolipid; (S)-Glycerate; glycogenin G4G7; Glycogen, Structure 4 (Glycogenin-1,6-{2[1,4-Glc], [1,4-Glc]}); Glycogen, Structure 5 (Glycogenin-2[1,4-Glc]); palmitate; palmitolate; cerotic acid; histamine; margaric acid; lignocerate; (6Z,9Z)-octadecadienoic acid; gamma-linolenate; 2-lysolecithin pool; 1-acylglycerol-3P pool; nervonic acid; stearate; oleate; PC-LD pool; PE-LD pool; PG-CL pool; Phytanate; PS-LD pool; pentadecylic acid; retinyl-ester; 9-cis-retinol; 11-cis-retinol; stearidonic acid; TAG-VLDL pool; (6Z,9Z,12Z,15Z,18Z,21Z)-THA; (9Z,12Z,15Z,18Z,21Z)-TPA; (6Z,9Z,12Z,15Z,18Z)-TPA; (9Z,12Z,15Z,18Z)-TTA; EPA; myristic acid; cis-vaccenic acid; Cholesterol Ester; cholesterol-ester pool; cholest-5-ene-3beta,7alpha,24(S)-triol; cholest-5-ene-3beta,7alpha,25-triol; cholest-5-ene-3beta,7alpha,27-triol; 4-aminobutanal; 6-[(1S,2R)-1,2-dihydroxy-3-triphosphooxypropyl]-7,8-dihydropterin; CTP; dGMP; dGTP; glycerone; DHAP; dTMP; dTTP; FAD; formaldehyde; glucose-1-phosphate; isomaltose; 3-keto-beta-D-galactose; lactose-6-phosphate; 3-ketolactose; gamma-glutamyl-beta-cyanoalanine; uroporphyrinogen I; coproporphyrinogen I; gamma-glutamyl-3-aminopropiononitrile; GM2; GM1; PRPP; UDP-glucose; prostaglandin H2; prostaglandin I2; CDP; dTDP; L-3-cyanoalanine; antichymotrypsin; antitrypsin; apoA1; fibrinogen; haptoglobin; plasminogen; prothrombin; [apotransferin]; chitobiose; Chenodeoxycholate; taurolithocholate; glycolithocholate; tauroursodeoxycholate; glycoursodeoxycholate; sulfochenodeoxycholate; Gm4-Pool; glutathionyl-leukotriene C4; S-glutathionyl-2-4-dinitrobenzene; S-glutathionyl-ethacrynic acid; lithocholate; ursodeoxycholate; sulfoglycolithocholate; sulfotaurolithocholate; reverse triiodthyronine; prostaglandin A1; prostaglandin A2; prostaglandin B1; prostaglandin B2; prostaglandin C1; prostaglandin C2; prostaglandin D1; prostaglandin D3; prostaglandin E3; prostaglandin F1alpha; prostaglandin F2beta; prostaglandin G2; malonyl-CoA; eicosanoyl-CoA; CoA; 3-oxodocosanoyl-CoA; spermine monoaldehyde; spermidine monoaldehyde 2; spermidine dialdehyde; hypothiocyanite; spermidine monoaldehyde 1; maltopentaose; beta-casomorphin; beta-casomorphin (1-6); neocasomorphin; neocasomorphin (1-5); apelin-13; apelin-(1-12); maltoheptaose; maltononaose; Cyanosulfurous Acid Anion; Cyanate; 2,3-cyclic-UMP; 3-UMP; kinetensin; kinetensin 1-7.

Boundary reactions, extracellular, both ways: kinetensin 1-8; neuromedin N; neuromedin N(1-4); kinetensin 1-3; kinetensin 4-8; N-acetyl-seryl-aspartyl-lysyl-proline; N-acetyl-seryl-aspartate; lysyl-proline; hypochlorite; nitryl-chloride; gamma-CEHC-glucuronide; gamma-carboxyethyl-hydroxychroman; UDP-galactose; ceramide pool; D-galactosyl-N-acylsphingosine; alloxan; CDP-ethanolamine; 1,2-Diacyl-Sn-Glycerol (Didodecanoyl, N-C12:0); alpha-CEHC-glucuronide; 3-carboxy-alpha-chromanol; hepoxilin A3; 3-Hydroxy Butyryl Carnitine; 3-Hydroxydodecanoylcarnitine; 3-Hydroxydecanoylcarnitine; 3-Hydroxyhexadecenoylcarnitine; 3-Hydroxyhexadecanoylcarnitine; 3-Hydroxy-Isovaleryl Carnitine; 3-Hydroxyoctadecadienoylcarnitine; 3-Hydroxyoctadecanoyl Carnitine; 3-Hydroxy-Octadecenoyl Carnitine; 3-Hydroxy-Tetradecanoyl Carnitine; 3-Hydroxy Tetradecenoyl-7-Carnitine; 3-Hydroxy Trans7,10-Hexadecadienoyl Carnitine; 3-Hydroxy Trans5,8Tetradecadienoyl Carnitine; Decenoyl Carnitine; Decanoyl Carnitine; Sebacoyl Carnitine; Dodecanedioyl Carnitine; Hexadecanedioic Acid Mono-L-Carnitine Ester; Malonyl Carnitine; O-butanoylcarnitine; Succinyl Carnitine; Tiglyl Carnitine; Glutaryl Carnitine; Hexanoyl Carnitine; Adipoyl Carnitine; Octenoyl Carnitine; L-octanoylcarnitine; Suberyl Carnitine; Dodecenoyl Carnitine; Lauroyl Carnitine; Decadienoyl Carnitine; cis-erucic acid; behenic acid; Docosanedioicacid; Isovaleryl Carnitine; Tetradecadienoyl Carnitine; Tetradecenoyl Carnitine; trans-4-hydroxy-L-proline; cobamide-coenzyme; D-alanyl-D-alanine; Beta-Glucans; carnosine; 3alpha,12alpha-dihydroxy-5beta-cholanate; Beta Glucan-Glycocholate Complex; Beta Glucan-Taurocholic Acid Complex; Beta Glucan-Taurodeoxycholic Acid Complex; Glycyl-Glycine; Glycylsarcosine; Gums; Guar Gum-Deoxyxholic Acid Complex; Guar Gum-Glycocholate Complex; Guar Gum-Taurocholic Acid Complex; Leucyl-Glycine; Leucylleucine; Pectin; Pectin-Deoxycholic Acid Complex; Pectin-Glycocholate Complex; Pectin-Taurocholic Acid Complex; Psyllium; Psillium-Glycocholic Acid Complex; Psyllium-Taurocholic Acid Complex; Psyllium-Taurodeoxycholic Acid Complex; S-Sulfo-L-Cysteine; taurodeoxycholate; cysteamine; dephospho-CoA; FMN; hypotaurine; phosphopantetheine; pantetheine; ubiquinone; ubiquinol; 4-hydroxyphenylpyruvate; 3-methyl-2-oxobutyrate; 2-oxo-3-methylvalerate; 4-methyl-2-oxopentanoate; 5-methylthioadenosine; 5-oxoproline; SAH; AICAR; anthranilate; N-carbamoyl-L-aspartate; 2-phospho-D-glycerate; 5-hydroxyindoleacetate; 3-ureidopropionate; phosphocholine; L-cystathionine; dCMP; dimethylglycine; ethanolamine-phosphate; sn-glycerol-3-PC; glyceraldehyde; guanidinoacetate; homocysteine; isocitrate; 4-hydroxy-2-quinolinecarboxylic acid; L-2-aminoadipate; kynurenine; PEP; quinolinate; xanthosine-5-phosphate; xanthosine; 3-phospho-D-glycerate; 3-hydroxyanthranilate; UDP-glucuronate; 3-hydroxy-L-kynurenine; nicotinate ribonucleotide; orotidine-5-phosphate; sn-glycerol-3-phosphate; argininosuccinate; O-acetylcarnitine; O-propanoylcarnitine; (6Z,9Z)-octadecadienoylcarnitine; octadecenoylcarnitine(5); stearoylcarnitine; L-palmitoylcarnitine; palmitoleoyl-carnitine; 3-Methyl-Thio-Propionate; 8,9-EET; 12(S)-HPETE; 15(S)-HPETE; 15-Keto-Prostaglandin F2A; 21-hydroxypregnenolone; 2-oxoadipate; 4-hydroxyphenyllactate; 3-hydroxyisobutyrate; hydracrylate; 3-(3-Hydroxy-Phenyl)Propionate Hydroxy Derivative Glucuronide; 3-Methylhistidine.

Boundary reactions, extracellular, both ways: 3-ureidoisobutyrate; 4-acetamidobutanoate; gamma-butyrobetaine; dihydrothymine; 5,6-Dihydrouracil; 5(S)-HPETE; provitamin D3; Acetyl-Glycine; Acetyl-L-Lysine; N-acetylornithine; Acetyl-Threonine; Adipic Acid; 2-Hydroxyadipic Acid; SAM; 19-Hydroxyandrost-4-Ene-3,17-Dione; O-Arachidonoyl Ethanolamine; biliverdin; (S)-2-aminobutanoate; N-acetylmethionine; 13(S)-HPODE; 5(S)-HETE; prostaglandin J2; lipoxin A4; lipoxin B4; anandamide; 5,6-EET; 11,12-EET; 14,15-EET; 9(10)-EpOME; 12(13)-EpOME; 6-oxo-prostaglandin F1alpha; 5beta-cholestane-3alpha,7alpha,12alpha,24s,25-pentol; 8-Dehydrocholesterol; N-acetyl-L-alanine; N-acetyl-L-asparagine; beta-hydroxy-beta-methylbutyrate; 3-O-methyldopa; 6-trans-LTB4; 15(S)-HETrE; 15-deoxy-PGD2; androsterone sulfate; 5,12,20-TriHETE; 15(S)-HEPE; leukotriene B5; 14,15-DiHETE; cortisone; C12:0-Ethanolamide, Didecanoyl Ethanolamide; Dihomo-Gamma-Linolenoyl Ethanolamide; Docosahexaenoyl Ethanolamide; Docosatetraenoyl Ethanolamide (22:4, Delta 7, 10, 13, 16); Dodecanedioic Acid; (9E)-octadecenoylcarnitine; N-formimino-L-glutamate; methylmalonate; Heptadecanoyl Thanolamide (C17:0); Hexadecenoyl Ethanolamide, C16:1-Ethanolamide (Delta 9); Hexadecanediocacid; homogentisate; homocarnosine; Homocitrulline; hexanoyl-CoA; 20-COOH-LTB4; 20-OH-LTB4; Linoleoyl Ethanolamide; linoleic-carnitine; L-pipecolate; 1-Arachidonoyl Glycerol; 1-Linoleoylglycerol; 1-Oleoylglycerol; 1-Palmitoylglycerol; 1-Stearoylglycerol; (R)-mevalonate; inositol-1-phosphate; N-acetyl-L-aspartate; N-(omega)-hydroxyarginine; Oleoyl Ethanolamide; 1-Arachidonoylglycerophosphoinositol; 1-Palmitoylglycerophosphoinositol; 1-Stearoylglycerophosphoinositol; 2-Linoleoylglycerophosphocholine; 2-Oleoylglycerophosphocholine; 2-Palmitoylglycerophosphocholine; 2-Stearoylglycerophosphocholine; 1-Arachidonoyl-Glycero-3-Phosphocholine; 1-Docosahexaenoylglycerophosphocholine; 1-Eicosadienoylglycerophosphocholine (Delta 11,14); 1-Eicosatrienoylglycerophosphocholine (Delta 11, 14, 17); 1-Heptadecanoylglycerophosphocholine; 1-Linoleoylglycerophosphocholine (Delta 9,12); 1-Myristoylglycerophosphocholine; 1-Pentadecanoylglycerophosphocholine, Sn1-Lpc (15:0); 1-Octadeca-Trienoylglycerophosphocholine, Sn1-Lpc (18:3, Delta 9, 12, 15); 1-Octadeca-Trienoylglycerophosphocholine, Sn1-Lpc (18:3, Delta 6, 9, 12); 1-Nonadecanoylglycerophosphocholine, Sn1-Lpc (19:0); 1-Eicosenoylglycerophosphocholine (Delta 11) ,Sn1-Lpc (20:1); 1-Dihomo-Linolenoylglycerophosphocholine (20:3, Delta 8, 11, 14), Lysopc A C20:3; 1-Eicosatetraenoylglycerophosphocholine (Delta 8, 11, 14, 17), Sn1-Lpc (20:4); 1-Eicosapentenoylglycerophosphocholine (Delta 5, 8, 11, 14, 17), Sn1-Lpc (20:5); 1-Docosatetraenoylglycerophosphocholine (Delta 7, 10, 13, 16), Sn1-Lpc (22:4); 1-Docosapentenoylglycerophosphocholine (Delta 7, 10, 13, 16, 19), Sn1-Lpc (22:5)-W3; 1-Docosapentenoylglycerophosphocholine (Delta 4, 7, 10, 13, 16), Sn1-Lpc (22:5)-W6; 1-Docosahexenoylglycerophosphocholine (Delta 4, 7, 10, 13, 16, 19), Sn1-Lpc (22:6); 1-Lignocericylglycerophosphocholine (24:0), Lysopc A C24; Lysopc A C26:1 (Delta 5); Lysopc A C28:0; Lysopc A C28:1 (Delta 5); 1-Oleoylglycerophosphocholine (Delta 9); 1-Palmitoylglycerophosphocholine; 1-Palmitoleoylglycerophosphocholine (Delta 9); 1-Stearoylglycerophosphocholine; L-hydroxylysine; 1-Didecanoylglycerophosphoethanolamine (C12:0 Pe); 1-Tridecanoylglycerophosphoethanolamine (C13:0 Pe); 1-Myristoylglycerophosphoethanolamine (C14:0 Pe); 1-Pentadecanoylglycerophosphoethanolamine (C15:0 Pe); 1-Hexadecenoylglycerophosphoethanolamine (C16:1 Pe, Delta 9); 1-Heptadecanoylglycerophosphoethanolamine (C17:0 Pe); 1-Eicosatrienoylglycerophosphoethanolamine (Delta 11, 14, 17), Lpe (20:3); 1-Docosatetraenoyglycerophosphoethanolamine (22:4, Delta 7, 10, 13, 16); 1-Docosahexenoylglyceroethanolamine (Delta 4, 7, 10, 13, 16, 19), Lpe (22:6); 2-Linoleoylglycerophosphoethanolamine; 1-Arachidonoyl-Sn-Glycero-3-Phosphoethanolamine; 1-Dihomo-Linolenoylglycerophosphoethanolamine (20:3, Delta 8, 11, 14); 1-Linoleoylglycerophosphoethanolamine (Delta 9,12); Pentadecanoyl Thanolamide (C15:0); 1-Oleoylglycerophosphoethanolamine (Delta 9); 1-Palmitoylglycerophosphoethanolamine; 1-Stearoylglycerophosphoethanolamine; Palmitoylethanolamide; saccharopine; Sebacicacid; Sm (D18:0/24:1), Sphingomyelin; Sm (D18:1/14:0), Sphingomyelin; Sm (D18:1/15:0), Sphingomyelin; Sm (D18:1/16:0), Sphingomyelin; Sm (D18:1/16:1), Sphingomyelin; Sm (D18:1/17:0), Sphingomyelin; Sm (D18:1/18:0), Sphingomyelin; Sm (D18:1/18:1), Sphingomyelin; Sm (D18:1/20:0), Sphingomyelin; Sm (D18:1/20:1), Sphingomyelin; Sm (D18:1/21:0), Sphingomyelin; Sm (D18:1/22:0), Sphingomyelin; Sm (D18:1/22:1), Sphingomyelin; Sm (D18:1/23:0), Sphingomyelin; Sm (D18:0/24:0), Sphingomyelin; Sm (D18:0/25:0), Sphingomyelin; Stearoyl Ethanolamide; Suberic Acid; Cia-5,8, Tetradecadienoic Acid.

Boundary reactions, extracellular, both ways: C14:0-Ethanolamide, Tetradecanoyl Ethanolamide; threonate; N6,N6,N6-trimethyl-L-lysine; Tridecanoyl Thanolamide (C13:0); tetradecenoylcarnitine(5); thromboxane B2; urocanate; 10-HETE; 1-Vaccenoyl-Cholesterol, Cholesterol-Ester (18:1, Delta 11); 1-Linoleoyl-Cholesterol, Cholesterol-Ester (18:2, Delta 9, 12); 1-Gamma-Linolenoyl-Cholesterol, Cholesterol-Ester (18:3, Delta 6, 9, 12); Cholesteryl Arachidonate, Cholesterol-Ester (20:4, Delta 5,8,11,14); 1-Timnodnoyl-Cholesterol, Cholesterol-Ester (20:5, Delta 5,8,11,14,17); Cholesteryl Docosahexanoate, Cholesterol-Ester (22:6, Delta 4,7,10,13,16,19); Acetyl Isoleucine (Chemspider Id: 9964364); N-Acetylleucine; Acetylhomoserine; Phenylacetylglycine_phacgly; 3-(3-Hydroxy-Phenyl)Propionate; 3-methoxytyramine; 5-aminolevulinate; D-Arabitol; N-acetyl-L-glutamate; allantoin; cis-gondoic acid; (8Z,11Z,14Z)-Eicosatrienoic Acid; lauric acid; Glycerol 2-Phosphate; glycolate; L-cysteate; OAA; phenylacetate; Phenyllactate; 3-phosphoserine; (9E)-tetradecenoic acid; 3-Hydroxycinnamic Acid; 3-Hydroxyphenylpropionic Acid (3-Hppa); hippurate; benzoate; P-Cresol; P-Cresol Sulfate; Indoxyl Sulfate; normetanephrine; 16alpha-hydroxyestrone; retinal; maltotetraose; L-Prolinylglycine; dihydrobiopterin; tetrahydrobiopterin; Alanyl-Arginyl-Cysteine; Alanyl-Arginyl-Glycine; Alanyl-Asparaginyl-Leucine; Alanyl-Glycyl-Lysine; Alanyl-Histidyl-Alanine; Alanyl-Lysine-Threonine; Arginyl-Alanyl-Alanine; Arginyl-Alanine-Phenylalanine; Arginyl-Alanyl-Threonine; Arginyl-Arginine; Arginyl-Arginyl-Lysine; Arginyl-Arginyl-Metheonine; Arginyl-Cystinyl-Glycine; Arginyl-Cystinyl-Serine; Arginyl-Glutamyl-Glutamate; Arginyl-Glutamyl-Proline; Arginyl-Glycyl-Glycine; Arginyl-Histidyl-Threonine; Arginyl-Leucyl-Phenylalanine; Arginyl-Lysyl-Aspartate; Arginyl-Phenylalanine-Arginine; Arginyl-Prolyl-Methionine; Arginyl-Prolyl-Threonine; Arginyl-Seryl-Serine; Argtyrval; Arginyl-Valyl-Cysteine; Arginyl-Valyl-Tryptophan; Asparaginyl-Asparaginyl-Arginine; Asparaginyl-Cysteinyl-Cysteine; Asparaginyl-Methionyl-Proline; Asparaginyl-Phenylalanyl-Aspartate; Asparaginyl-Phenylalanyl-Cysteine; Asparaginyl-Tyrosyl-Glycine; Asparaginyl-Tyrosyl-Phenylalanine; Asparaginyl-Tyrosyl-Threonine; Asparaginyl-Alanyl-Arginine; Aspartyl-Asparaginyl-Glutamate; Aspartyl-Glutamate; Aspartyl-Glutamyl-Proline; Aspartyl-Glutamyl-Tryptophan; Aspartyl-Histidyl-Cysteine; Aspartyl-Histidyl-Proline; Aspartyl-Lysyl-Glutamate; Aspartyl-Lysyl-Histidine; Aspartyl-Methionyl-Aspartate; Aspartyl-Prolyl-Lysine; Aspartyl-Valyl-Asparagine; Cystyl-Asparaginyl-Methionine; Cystyl-Aspartyl-Phenylalanine; Cystyl-Cysteine; Cystyl-Glutaminyl-Methionine; Cystyl-Glutamyl-Histidine; Cystyl-Glutamyl-Tryptophan; Cystyl-Leucyl-Threonine; Cystyl-Seryl-Methionine; Cystyl-Tyrosyl-Asparagine; Glutaminyl-Asparaginyl-Glutamine; Glutaminyl-Histidyl-Histidine; Glutaminyl-Histidyl-Lysine; Glutaminyl-Lysyl-Lysine; Glutaminyl-Lysyl-Tryptophan; Glutaminyl-Prolyl-Glutamate; Glutaminyl-Tryptophanyl-Glutamate; Glutaminyl-Tyrosyl-Leucine; Glutaminyl-Arginyl-Leucine; Glutaminyl-Asparaginyl-Leucine; Glutamyl-Glutamate; Glutamyl-Isoleucyl-Lysine; Glutamyl-Leucine; Glutamyl-Methionine; Glutamyl-Methioninyl-Histidine; Glutamyl-Threonine; Glutamyl-Threonyl-Lysine; Glutamyl-Tryptophanyl-Alanine; Glycyl-Histidyl-Asparagine; Glycyl-Histidyl-Lysine; Glycyl-Lysyl-Cysteine; Glycyl-Lysyl-Phenylalanine; Glycyl-Tyrosyl-Lysine; Glycyl-Valyl-Histidine; Histidyl-Arginyl-Cysteine; Histidyl-Arginyl-Serine; Histidyl-Aspartate; Histidyl-Cystyl-Cysteine; Histidyl-Glutaminyl-Alanine; Histidyl-Glutamate; Histidyl-Glutamyl-Glutamine; Histidyl-Lysyl-Lysine; Histidyl-Histidyl-Lysine; Histidyl-Lysyl-Alanine; Histidyl-Lysyl-Glutamate; Histidyl-Lysyl-Isoleucine; Histidyl-Lysyl-Threonine; Histidyl-Lysyl-Valine; Histidyl-Methionine; Histidyl-Methionyl-Glutamine; Histidyl-Phenylalanyl-Arginine; Histidyl-Prolyl-Lysine; Histidyl-Tryptophanyl-Histidine; Isoleucyl-Arginyl-Isoleucine; Isoleucyl-Asparaginyl-Histidine.

Subsystem: Exchange/demand reactions